Protoporphyrin-IX biosynthesis in Aspergillus sclerotialis

Class: Porphyrin-containing compound metabolism. Proteins placed by automatic annotation (unreviewed entries).

Sub-pathway: 5-aminolevulinate from glycine
Step 1 of 1: 5-aminolevulinate synthase (EC 2.3.1.37). Genes: PHISCL_05491 (A0A3A2ZYN6)
  succinyl-CoA + glycine + H(+) = 5-aminolevulinate + CO2 + CoA [RHEA:12921]

Sub-pathway: coproporphyrinogen-III from 5-aminolevulinate
Step 1 of 4: porphobilinogen synthase (EC 4.2.1.24). Genes: PHISCL_02010 (A0A3A2ZW27)
  2 5-aminolevulinate = porphobilinogen + 2 H2O + H(+) [RHEA:24064]
Step 2 of 4: hydroxymethylbilane synthase (EC 2.5.1.61). Genes: PHISCL_04087 (A0A3A2ZQ49)
  4 porphobilinogen + H2O = hydroxymethylbilane + 4 NH4(+) [RHEA:13185]
Step 4 of 4: uroporphyrinogen decarboxylase (EC 4.1.1.37). Genes: PHISCL_02089 (A0A3A2ZQW4)
  uroporphyrinogen III + 4 H(+) = coproporphyrinogen III + 4 CO2 [RHEA:19865]
  uroporphyrinogen I + 4 H(+) = coproporphyrinogen I + 4 CO2 [RHEA:31239]

Sub-pathway: protoporphyrin-IX from protoporphyrinogen-IX
Step 1 of 1: protoporphyrinogen oxidase (EC 1.3.3.4). Genes: PHISCL_01178 (A0A3A2ZTH2)
  protoporphyrinogen IX + 3 O2 = protoporphyrin IX + 3 H2O2 [RHEA:25576]

Not placed at a step:
Other members. Genes: PHISCL_09876 (A0A3A2Z3Y6), PHISCL_08416 (A0A3A2Z824)
